Organism: Hemiprocne comata. Proteins placed by automatic annotation (unreviewed entries).

Sub-pathway: lanosterol from farnesyl diphosphate
Step 1 of 3: squalene synthase (EC 2.5.1.21). Genes: Fdft1 (HEMCOM_R00216, A0A7K9DK29)
  2 (2E,6E)-farnesyl diphosphate + NADH + H(+) = squalene + 2 diphosphate + NAD(+) [RHEA:32299]
  2 (2E,6E)-farnesyl diphosphate + NADPH + H(+) = squalene + 2 diphosphate + NADP(+) [RHEA:32295]
  presqualene diphosphate + NADPH + H(+) = squalene + diphosphate + NADP(+) [RHEA:22232]
  2 (2E,6E)-farnesyl diphosphate = presqualene diphosphate + diphosphate [RHEA:22672]
  presqualene diphosphate + NADH + H(+) = squalene + diphosphate + NAD(+) [RHEA:22228]
Step 2 of 3: squalene monooxygenase (EC 1.14.14.17). Genes: Sqle (HEMCOM_R01270, A0A7K9CXM8)
  squalene + reduced [NADPH--hemoprotein reductase] + O2 = (S)-2,3-epoxysqualene + oxidized [NADPH--hemoprotein reductase] + H2O + H(+) [RHEA:25282]

Pathway: lanosterol biosynthesis (terpene metabolism) in Hemiprocne comata.
